Organism: Prochlorococcus marinus str. NATL2A. Proteins placed by automatic annotation (unreviewed entries).

Sub-pathway: prephenate from chorismate
Step 1 of 1: chorismate mutase (EC 5.4.99.5). Genes: PMN2A_0800 (Q46JN7)
  chorismate = prephenate [RHEA:13897]

Pathway: prephenate biosynthesis (metabolic intermediate biosynthesis) in Prochlorococcus marinus str. NATL2A.
